Glyoxylate and dicarboxylate metabolism - Cellulomonas fimi
KEGG pathway cfi00630
Organism: Cellulomonas fimi (Prokaryotes > Bacteria > Actinomycetota > Cellulomonas)
Derived from the reference map by orthology, which does not show that the pathway is active here.
Class: Metabolism > Carbohydrate metabolism

[Glyoxylate cycle (module M00012, complete in this genome)]
(1) Acetyl-CoA + Oxaloacetate <=> Citrate. Citrate + CoA <=> Acetyl-CoA + H2O + Oxaloacetate (R00351, EC 2.3.3.1, 2.3.3.5). Catalysed by citrate synthase: Celf_2892; 2-methylcitrate synthase: Celf_2552.
(2) Citrate <=> cis-Aconitate. Citrate <=> cis-Aconitate + H2O (R01325, EC 4.2.1.3). Catalysed by aconitate hydratase A / 2-methylisocitrate dehydratase: Celf_2139.
(3) cis-Aconitate <=> Isocitrate. Isocitrate <=> cis-Aconitate + H2O (R01900, EC 4.2.1.3). Catalysed by aconitate hydratase A / 2-methylisocitrate dehydratase: Celf_2139.
(4) Isocitrate => Glyoxylate. Isocitrate <=> Succinate + Glyoxylate (R00479, EC 4.1.3.1). Catalysed by isocitrate/methylisocitrate lyase: Celf_2830.
(5) Acetyl-CoA + Glyoxylate <=> (S)-Malate. (S)-Malate + CoA <=> Acetyl-CoA + H2O + Glyoxylate (R00472, EC 2.3.3.9). Catalysed by malate synthase: Celf_2831.
(6) (S)-Malate <=> Oxaloacetate. (S)-Malate + NAD+ <=> Oxaloacetate + NADH + H+ (R00342, EC 1.1.1.37). Catalysed by malate dehydrogenase: Celf_1123.

[Further reactions]
- Acetyl-CoA => Acetoacetyl-CoA. 2 Acetyl-CoA <=> CoA + Acetoacetyl-CoA (R00238, EC 2.3.1.9). Catalysed by acetyl-CoA C-acetyltransferase: Celf_2566, Celf_2629, Celf_3001, Celf_3194.
- Propanoyl-CoA => (S)-Methylmalonyl-CoA. ATP + Propanoyl-CoA + HCO3- <=> ADP + Orthophosphate + (S)-Methylmalonyl-CoA (R01859, EC 6.4.1.3). Catalysed by acetyl-CoA/propionyl-CoA/long-chain acyl-CoA carboxylase, biotin carboxylase, biotin carboxyl carrier protein: Celf_2846; propionyl-CoA/long-chain acyl-CoA carboxylase carboxyl transferase subunit: Celf_2840.
- 2-Phosphoglycolate => Glycolate. 2-Phosphoglycolate + H2O <=> Glycolate + Orthophosphate (R01334, EC 3.1.3.18). Catalysed by phosphoglycolate phosphatase: Celf_1473.
- Hydrogen peroxide => Oxygen. 2 Hydrogen peroxide <=> Oxygen + 2 H2O (R00009, EC 1.11.1.6). Catalysed by catalase: Celf_1643.
- Glyoxylate + L-Glutamate => 2-Oxoglutarate + Glycine. Glycine + 2-Oxoglutarate <=> Glyoxylate + L-Glutamate (R00372, EC 2.6.1.-). Catalysed by 2-aminoadipate transaminase: Celf_3800.
- Glyoxylate => Glycine. L-Alanine + Glyoxylate <=> Pyruvate + Glycine (R00369, EC 2.6.1.-). Catalysed by 2-aminoadipate transaminase: Celf_3800.
- Glycine => L-Serine. 5,10-Methylenetetrahydrofolate + Glycine + H2O <=> Tetrahydrofolate + L-Serine (R00945, EC 2.1.2.1). Catalysed by glycine hydroxymethyltransferase: Celf_1135.
- Glycine => Ammonia. Glycine + Tetrahydrofolate + NAD+ <=> 5,10-Methylenetetrahydrofolate + Ammonia + CO2 + NADH + H+ (R01221, EC 1.4.1.27). Catalysed by glycine cleavage system P protein (glycine dehydrogenase): Celf_3728; dihydrolipoyl dehydrogenase: Celf_2210; glycine cleavage system T protein (aminomethyltransferase): Celf_3727; glycine cleavage system H protein: Celf_3726.
- 2-Oxoglutarate + Glyoxylate => 2-Hydroxy-3-oxoadipate. 2-Hydroxy-3-oxoadipate + CO2 <=> 2-Oxoglutarate + Glyoxylate (R00474, EC 2.2.1.5). Catalysed by multifunctional 2-oxoglutarate metabolism enzyme: Celf_2655.
- L-Glutamate => L-Glutamine. ATP + L-Glutamate + Ammonia <=> ADP + Orthophosphate + L-Glutamine (R00253, EC 6.3.1.2). Catalysed by glutamine synthetase: Celf_2223, Celf_2238.
- D-Glycerate => 2-Phospho-D-glycerate. D-Glycerate + ATP <=> 2-Phospho-D-glycerate + ADP (R08572, EC 2.7.1.165). Catalysed by glycerate 2-kinase: Celf_2194.
- 4-Hydroxy-2-oxoglutarate <=> Pyruvate + Glyoxylate (R00470, EC 4.1.3.42). Catalysed by 2-dehydro-3-deoxyphosphogluconate aldolase / (4S)-4-hydroxy-2-oxoglutarate aldolase: Celf_3291.
- N-Formylderivatives => Formate. 10-Formyltetrahydrofolate + H2O <=> Formate + Tetrahydrofolate (R00944, EC 3.5.1.10). Catalysed by formyltetrahydrofolate deformylase: Celf_1128.
- Ethylene glycol <=> Glycolaldehyde. Ethylene glycol + NAD+ <=> Glycolaldehyde + NADH + H+ (R01781, EC 1.1.1.77). Catalysed by lactaldehyde reductase: Celf_0682, Celf_2989.

[Modules complete in this genome]
- Glyoxylate cycle (M00012)
- Glycine cleavage system (M00621)
